L-proline biosynthesis in Acinetobacter defluvii

Class: Amino-acid biosynthesis. Proteins placed by automatic annotation (unreviewed entries).

Sub-pathway: L-glutamate 5-semialdehyde from L-glutamate
Step 1 of 2: glutamate 5-kinase (EC 2.7.2.11). Genes: proB (DJ533_12180, A0A2S2FE99)
  L-glutamate + ATP = L-glutamyl 5-phosphate + ADP [RHEA:14877]
Step 2 of 2: glutamate-5-semialdehyde dehydrogenase (EC 1.2.1.41). Genes: proA (DJ533_16345, A0A2S2FGC5)
  L-glutamate 5-semialdehyde + phosphate + NADP(+) = L-glutamyl 5-phosphate + NADPH + H(+) [RHEA:19541]

Sub-pathway: L-proline from L-glutamate 5-semialdehyde
Step 1 of 1: pyrroline-5-carboxylate reductase (EC 1.5.1.2). Genes: proC (DJ533_16015, A0A2S2FG65)
  L-proline + NAD(+) = (S)-1-pyrroline-5-carboxylate + NADH + 2 H(+) [RHEA:14105]
  L-proline + NADP(+) = (S)-1-pyrroline-5-carboxylate + NADPH + 2 H(+) [RHEA:14109]
